Organism: Phyllostomus discolor. Proteins placed by automatic annotation (unreviewed entries).

Sub-pathway: UDP-alpha-D-xylose from UDP-alpha-D-glucuronate
Step 1 of 1: UDP-glucuronate decarboxylase (EC 4.1.1.35). Genes: UXS1 (A0A6J2LWV8)
  UDP-alpha-D-glucuronate + H(+) = UDP-alpha-D-xylose + CO2 [RHEA:23916]

Pathway: UDP-alpha-D-xylose biosynthesis (nucleotide-sugar biosynthesis) in Phyllostomus discolor.
